D-alanine biosynthesis in Rivihabitans pingtungensis

Class: Amino-acid biosynthesis. Proteins placed by automatic annotation (unreviewed entries).

Sub-pathway: D-alanine from L-alanine
Step 1 of 1: alanine racemase (EC 5.1.1.1). Genes: DFR34_10344 (A0A318L5D8)
  L-alanine = D-alanine [RHEA:20249]
